# Phytohormone action

Organism: Brachypodium distachyon
Source: MapMan bin assignment (PLAZA 5.0)

Phytohormone action > abscisic acid (39):
- LOC100836900 (probable aldehyde oxidase 2)
- LOC100828655 (GTPase activating protein 1)
- LOC100834582 (protein C2-DOMAIN ABA-RELATED 5)
- LOC100844369 (abscisic acid receptor PYL8)
- LOC112268496 (pentatricopeptide repeat-containing protein At5g11310, mitochondrial-like)
- LOC100831513 (magnesium-chelatase subunit ChlH, chloroplastic)
- LOC100825374 (GPCR-type G protein COLD1)
- LOC100837497 (protein NEOXANTHIN-DEFICIENT 1)
- LOC100833926 (E3 ubiquitin-protein ligase SDIR1)
- LOC100822305 (9-cis-epoxycarotenoid dioxygenase NCED3, chloroplastic)
- LOC100842766 (abscisic acid receptor PYL8)
- LOC100821542 (abscisic acid receptor PYL4)
- LOC100841628 (abscisic acid receptor PYL4)
- LOC100823766 (probable protein phosphatase 2C 6)
- LOC100840132 (GTPase activating protein 1)
- LOC100821488 (abscisic acid receptor PYL4)
- LOC100827659 (protein MAO HUZI 4, chloroplastic)
- LOC100833286 (abscisic acid 8'-hydroxylase 2)
- LOC100827045 (zerumbone synthase)
- LOC100836107 (9-cis-epoxycarotenoid dioxygenase NCED4, chloroplastic)
- LOC100846802 (probable protein phosphatase 2C 53)
- LOC100835478 (9-cis-epoxycarotenoid dioxygenase NCED5, chloroplastic)
- LOC100837492 (abscisic acid 8'-hydroxylase 1)
- LOC100829990 (protein NRT1/ PTR FAMILY 4.6)
- LOC100826694 (protein FAF-like, chloroplastic)
- LOC100840898 (abscisic acid receptor PYL2)
- LOC100844916 (GTPase activating protein 1)
- LOC100825044 (E3 ubiquitin-protein ligase AIP2)
- LOC100823175 (abscisic acid receptor PYL2)
- LOC100833999 (E3 ubiquitin-protein ligase KEG)
- LOC100838842 (abscisic acid receptor PYL4)
- LOC100833860 (molybdenum cofactor sulfurase)
- LOC100845504 (abscisic acid receptor PYR1)
- LOC100835175 (zeaxanthin epoxidase, chloroplastic)
- LOC100830931 (probable protein phosphatase 2C 50)
- LOC100823225 (putative aldehyde oxidase-like protein)
- LOC100829833 (probable aldehyde oxidase 2)
- LOC100822277 (probable aldehyde oxidase 2)
- LOC100822898 (probable aldehyde oxidase 2)

Phytohormone action > signalling peptides (173):
Bradi2g06413, LOC100844560, LOC104585349, Bradi3g01577, LOC104582429, LOC104581444, LOC100836193, Bradi2g05856, Bradi2g20543, Bradi2g54750, LOC100841997, LOC100823763, LOC100832228, LOC100839341, Bradi2g47271, LOC100832452, LOC100824523, LOC100828151, LOC100832519, LOC100835912, Bradi1g49172, LOC100843444, LOC100831980, LOC100830868, Bradi3g06494,
Bradi3g35805, Bradi2g47273, LOC100829758, Bradi3g56115, Bradi3g22032, LOC100831102, Bradi2g06960, LOC100836120, LOC100839927, LOC100845253, Bradi1g60570, LOC100842071, Bradi1g38786, LOC100832493, LOC104584236, LOC112269505, LOC100830509, Bradi1g49027, LOC100834311, Bradi1g35290, LOC100836522, LOC100840918, Bradi4g09136, Bradi1g49032, LOC104583979,
LOC100828047, LOC100828225, LOC100846473, LOC100840570, LOC100830483, LOC100825767, Bradi4g03864, Bradi1g78126, LOC112269525, LOC100836699, LOC100841681, Bradi3g09453, LOC100846260, LOC100843849, LOC100823332, Bradi4g37880, LOC106865901, LOC100832729, LOC100841991, LOC100828095, LOC112270542, LOC100836632, Bradi1g60563, LOC100839007, LOC100823273,
LOC100821250, Bradi1g41150, LOC106866622, LOC100826276, Bradi3g35225, LOC100833639, LOC100832524, LOC100838979, Bradi2g06416, LOC106865940, Bradi1g60556, Bradi1g77860, Bradi2g14011, Bradi3g48235, Bradi2g47269, Bradi3g30158, Bradi1g05010, LOC100831833, Bradi5g24565, LOC100833276, Bradi4g19641, LOC100823478, LOC100827750, LOC104582637, LOC100823253,
LOC104582009, LOC100823464, Bradi4g14615, Bradi2g50170, LOC112269248, Bradi2g02041, LOC100838739, LOC100833773, Bradi1g38859, LOC100845018, Bradi3g41793, Bradi3g03980, LOC100835757, LOC100828440, Bradi3g16657, Bradi4g32375, LOC100841128, LOC100843123, Bradi3g49900, Bradi2g50150, Bradi2g26214, LOC100838959, LOC100827531, Bradi3g45246, LOC100822910,
LOC100838128, LOC106866520, LOC100836856, LOC104582514, Bradi3g54935, LOC100829402, LOC100835000, Bradi2g57533, LOC104583957, LOC100843797, LOC106865637, Bradi2g32705, Bradi4g27736, LOC112271733, Bradi1g57532, LOC100837714, Bradi2g45143, LOC106866282, LOC106865890, LOC104584706, LOC112272060, Bradi1g54656, Bradi2g32833, Bradi5g14475, LOC112268673,
LOC104582618, LOC100823012, Bradi1g34825, Bradi1g67505, LOC100829782, LOC104582892, LOC100835926, LOC100838088, LOC100827910, LOC100846309, LOC100833666, Bradi2g16718, Bradi2g19880, LOC100823714, Bradi2g23373, LOC100822841, LOC112269936, LOC100839297, Bradi4g32950, LOC100839805, LOC100842531, LOC100832761, LOC100826691

Phytohormone action > auxin (90):
- LOC100827120 (ABC transporter B family member 19)
- LOC100832352 (protein TPR2)
- LOC100832768 (auxin-responsive protein IAA16)
- LOC100842986 (probable auxin efflux carrier component 5b)
- LOC100823136 (probable indole-3-pyruvate monooxygenase YUCCA9)
- Bradi1g49935
- LOC100840806 (probable auxin efflux carrier component 9)
- LOC100838076 (uncharacterized LOC100838076)
- LOC100841232 (transport inhibitor response 1-like protein)
- LOC100830348 (auxin transport protein BIG)
- LOC100833874 (auxin-responsive protein IAA3)
- LOC100839448 (probable indole-3-pyruvate monooxygenase YUCCA8)
- LOC100833440 (protein PIN-LIKES 7)
- LOC100824783 (probable indole-3-acetic acid-amido synthetase GH3.1)
- LOC100832109 (protein PIN-LIKES 7)
- LOC100841836 (auxin-responsive protein IAA15)
- LOC100828878 (probable indole-3-pyruvate monooxygenase YUCCA11)
- LOC100836237 (probable indole-3-pyruvate monooxygenase YUCCA10)
- LOC100834918 (auxin-responsive protein IAA5)
- LOC100833982 (auxin-responsive protein IAA2)
- LOC100833839 (auxin-responsive protein IAA30)
- LOC100839609 (indole-3-pyruvate monooxygenase YUCCA2)
- LOC100844126 (auxin-responsive protein IAA13)
- LOC100841538 (transport inhibitor response 1-like protein)
- LOC100826548 (auxin efflux carrier component 3a)
- LOC100840988 (2-oxoglutarate-dependent dioxygenase DAO)
- LOC112268664 (putative auxin-responsive protein IAA29)
- LOC100835457 (probable indole-3-pyruvate monooxygenase YUCCA10)
- LOC100830441 (auxin response factor 21)
- LOC100841516 (probable auxin efflux carrier component 3b)
- LOC100835258 (probable indole-3-pyruvate monooxygenase YUCCA10)
- LOC100839395 (auxin-responsive protein IAA17)
- LOC100831313 (auxin-responsive protein IAA12)
- LOC100837373 (probable indole-3-pyruvate monooxygenase YUCCA4)
- LOC100822334 (probable auxin efflux carrier component 8)
- LOC100833893 (auxin-responsive protein IAA10)
- LOC100822779 (auxin-responsive protein IAA27)
- LOC100829953 (methylesterase 17)
- LOC100841725 (probable indole-3-acetic acid-amido synthetase GH3.4)
- LOC100836541 (probable indole-3-pyruvate monooxygenase YUCCA10)
- LOC100822494 (transport inhibitor response 1-like protein Os04g0395600)
- LOC100829096 (auxin-responsive protein IAA1)
- LOC100838836 (probable auxin efflux carrier component 1b)
- LOC100837998 (auxin efflux carrier component 1a)
- LOC100823224 (probable indole-3-pyruvate monooxygenase YUCCA5)
- LOC100837162 (probable indole-3-pyruvate monooxygenase YUCCA10)
- LOC100835144 (auxin-responsive protein IAA26)
- LOC100838136 (auxin-responsive protein IAA33)
- LOC100844843 (amidase 1)
- LOC100829475 (probable indole-3-pyruvate monooxygenase YUCCA11)
- LOC100822040 (protein PIN-LIKES 7)
- LOC100822364 (methylesterase 17)
- LOC100827467 (auxin-responsive protein IAA19)
- LOC100836625 (protein PIN-LIKES 6)
- LOC100833907 (auxin-responsive protein IAA9)
- LOC100832687 (protein TPR3)
- LOC100828418 (auxin-responsive protein IAA14)
- LOC100846385 (probable auxin efflux carrier component 5a)
- LOC100841055 (probable auxin efflux carrier component 5c)
- LOC100845448 (ABC transporter B family member 19)
- LOC100830708 (probable auxin efflux carrier component 1c)
- LOC100832029 (indole-3-pyruvate monooxygenase YUCCA2)
- LOC100824875 (protein kinase PINOID)
- LOC100831978 (auxin-responsive protein IAA24)
- LOC100834097 (protein TPR1)
- LOC100841339 (auxin-responsive protein IAA25)
- LOC100842244 (auxin response factor 5)
- LOC100833271 (probable indole-3-acetic acid-amido synthetase GH3.2)
- LOC100822026 (transport inhibitor response 1-like protein Os05g0150500)
- LOC100826810 (protein PIN-LIKES 3)
- LOC100824596 (L-tryptophan--pyruvate aminotransferase 1)
- LOC100835005 (protein PIN-LIKES 2)
- LOC100824533 (transport inhibitor response 1-like protein)
- LOC100842832 (auxin efflux carrier component 2)
- LOC100832965 (protein PIN-LIKES 7)
- LOC100826517 (probable indole-3-acetic acid-amido synthetase GH3.8)
- LOC100823954 (probable indole-3-pyruvate monooxygenase YUCCA7)
- LOC100824337 (auxin-responsive protein IAA31)
- LOC100823769 (auxin-responsive protein IAA6)
- LOC100838160 (auxin response factor 16)
- LOC100836070 (probable indole-3-pyruvate monooxygenase YUCCA10)
- LOC100839342 (transport inhibitor response 1-like protein Os11g0515500)
- LOC100823365 (auxin-responsive protein IAA18)
- LOC100845109 (indole-3-pyruvate monooxygenase YUCCA6)
- LOC100833149 (auxin-responsive protein IAA30)
- LOC100822102 (auxin response factor 19)
- LOC100828590 (auxin-responsive protein IAA4)
- LOC100821380 (auxin-responsive protein IAA23)
- LOC100840886 (protein PIN-LIKES 6-like)
- LOC100823989 (auxin-responsive protein IAA7)

Phytohormone action > brassinosteroid (38):
LOC100822328, LOC100823855, LOC100824432, LOC100825302, LOC100825899, LOC100825902, LOC100826009, LOC100826531, LOC100827766, LOC100827779, LOC100827818, LOC100828296, LOC100828308, LOC100830243, LOC100831598, LOC100832106, LOC100832569, LOC100832967, LOC100833690, LOC100834508, LOC100835156, LOC100835516, LOC100836219, LOC100836465, LOC100836816,
LOC100837196, LOC100837364, LOC100837605, LOC100837653, LOC100839691, LOC100841209, LOC100842420, LOC100843159, LOC100843313, LOC100843945, LOC100844584, LOC104583031, LOC112268509

Phytohormone action > cytokinin (66):
- Bradi1g18823
- Bradi1g28728
- Bradi1g30805
- Bradi5g16083
- LOC100820995 (adenylate isopentenyltransferase)
- LOC100821104 (cytokinin dehydrogenase 9)
- LOC100821294 (cytokinin riboside 5'-monophosphate phosphoribohydrolase LOG)
- LOC100821608 (cytokinin dehydrogenase 5)
- LOC100821963 (two-component response regulator ORR21)
- LOC100822276 (adenylate isopentenyltransferase 5, chloroplastic)
- LOC100822508 (cytokinin riboside 5'-monophosphate phosphoribohydrolase LOG1)
- LOC100824313 (histidine-containing phosphotransfer protein 1)
- LOC100824325 (probable cytokinin riboside 5'-monophosphate phosphoribohydrolase LOGL9)
- LOC100824670 (two-component response regulator ORR26)
- LOC100824758 (probable histidine kinase 2)
- LOC100824891 (probable histidine kinase 3)
- LOC100825123 (cytokinin dehydrogenase 11)
- LOC100825195 (pseudo histidine-containing phosphotransfer protein 5)
- LOC100825364 (cytokinin dehydrogenase 10)
- LOC100825781 (two-component response regulator ORR5)
- LOC100826162 (uncharacterized LOC100826162)
- LOC100826811 (histidine-containing phosphotransfer protein 2)
- LOC100826954 (cytokinin dehydrogenase 4)
- LOC100828175 (two-component response regulator ORR22)
- LOC100828495 (pseudo histidine-containing phosphotransfer protein 1)
- LOC100828778 (putative cis-zeatin O-glucosyltransferase)
- LOC100829000 (two-component response regulator ORR23)
- LOC100829394 (cytokinin riboside 5'-monophosphate phosphoribohydrolase LOG)
- LOC100829414 (ABC transporter G family member 14)
- LOC100830273 (two-component response regulator ORR1)
- LOC100830988 (two-component response regulator ORR9)
- LOC100831164 (adenylate isopentenyltransferase 5, chloroplastic)
- LOC100833368 (cytokinin dehydrogenase 1)
- LOC100833386 (pseudo histidine-containing phosphotransfer protein 2)
- LOC100833566 (histidine-containing phosphotransfer protein 1)
- LOC100833673 (adenylate isopentenyltransferase 3, chloroplastic)
- LOC100834512 (cytokinin dehydrogenase 3)
- LOC100834563 (two-component response regulator ORR6)
- LOC100834755 (probable histidine kinase 4)
- LOC100835621 (cytokinin dehydrogenase 2)
- LOC100835937 (adenylate isopentenyltransferase)
- LOC100838084 (histidine-containing phosphotransfer protein 1)
- LOC100838252 (adenylate isopentenyltransferase 5, chloroplastic)
- LOC100839190 (two-component response regulator ORR4)
- LOC100839711 (cytokinin dehydrogenase 7)
- LOC100840124 (two-component response regulator ORR12)
- LOC100840786 (cis-zeatin O-glucosyltransferase 1)
- LOC100841130 (probable cytokinin riboside 5'-monophosphate phosphoribohydrolase LOGL1)
- LOC100841393 (putative cis-zeatin O-glucosyltransferase)
- LOC100841697 (putative cis-zeatin O-glucosyltransferase)
- LOC100841756 (probable cytokinin riboside 5'-monophosphate phosphoribohydrolase LOGL2)
- LOC100842001 (cis-zeatin O-glucosyltransferase 1)
- LOC100842974 (probable cytokinin riboside 5'-monophosphate phosphoribohydrolase LOGL10)
- LOC100843361 (cytokinin dehydrogenase 7)
- LOC100843469 (probable histidine kinase 6)
- LOC100843689 (two-component response regulator ORR2)
- LOC100843713 (cytokinin riboside 5'-monophosphate phosphoribohydrolase LOG7)
- LOC100843889 (two-component response regulator ORR3)
- LOC100844244 (probable histidine kinase 2)
- LOC100844429 (probable cytokinin riboside 5'-monophosphate phosphoribohydrolase LOG4)
- LOC100845507 (two-component response regulator ORR11)
- LOC100846210 (two-component response regulator ORR24)
- LOC104581378 (two-component response regulator ORR24)
- LOC104583257 (histidine-containing phosphotransfer protein 2)
- LOC106866016 (cytokinin dehydrogenase 1)
- LOC112269910 (two-component response regulator ORR24-like)

Phytohormone action > ethylene (44):
LOC100846632, LOC100839084, LOC100828206, Bradi1g11650, LOC100839754, LOC100825510, LOC106866146, LOC100826585, LOC100824308, LOC100831517, LOC100837639, LOC100837814, LOC100821424, LOC100823426, LOC106866873, LOC100839719, LOC100834722, LOC100839417, LOC100833656, LOC100840003, Bradi4g40155, LOC100834558, LOC100826865, Bradi1g05260, LOC100838916,
LOC106865579, LOC100838452, LOC100839437, LOC100846409, LOC100840165, LOC100843739, LOC100836412, Bradi4g38400, Bradi1g11662, LOC100844408, LOC100826977, LOC100833332, LOC100826342, LOC100823860, LOC100826347, LOC100827716, LOC100838946, LOC100828216, LOC100827208

Phytohormone action > gibberellin (42):
LOC100828967, LOC100837983, LOC100830094, LOC100840895, LOC100828543, LOC100826923, LOC100827748, LOC100840481, LOC100836102, LOC100840954, LOC100829880, Bradi1g56215, LOC100844941, LOC100821200, LOC100826640, LOC100823873, LOC100836565, LOC100836239, LOC100825358, LOC100834998, LOC100831936, LOC100845998, LOC100837430, LOC100833435, LOC100841118,
Bradi4g05240, LOC100835624, LOC100826477, LOC100835718, LOC100837669, LOC100829065, LOC100825198, LOC100834068, LOC100840216, LOC100825665, LOC100841148, Bradi5g21497, LOC100828125, LOC100821878, LOC100840591, LOC100831581, LOC100828145

Phytohormone action > jasmonic acid (27):
LOC100821730 LOC100821807 LOC100823392 LOC100823617 LOC100824090 LOC100824216 LOC100824540 LOC100825916 LOC100828261 LOC100828668 LOC100829163 LOC100829167 LOC100829365 LOC100829997 LOC100831121 LOC100831197 LOC100832776 LOC100839139 LOC100842302 LOC100842451 LOC100844110 LOC100844511 LOC100844662 LOC100845206 LOC100845226
LOC100845280 LOC100845441

Phytohormone action > salicylic acid (6):
LOC100846719 LOC100832726 LOC100820989 LOC100845160 LOC100836959 LOC100833004

Phytohormone action > strigolactone (18):
- LOC100822197 (carotenoid cleavage dioxygenase 7, chloroplastic)
- LOC100822561 (protein SMAX1-like)
- LOC100825245 (beta-carotene isomerase D27, chloroplastic)
- LOC100825861 (strigolactone esterase D14)
- LOC100831495 (cytochrome P450 711A1)
- LOC100831510 (protein SMAX1-LIKE 3)
- LOC100831714 (F-box/kelch-repeat protein SKIP25)
- LOC100831734 (carotenoid cleavage dioxygenase 8 homolog B, chloroplastic)
- LOC100835618 (F-box/LRR-repeat MAX2 homolog)
- LOC100836792 (cytochrome P450 711A1)
- LOC100837720 (protein SMAX1-LIKE 3)
- LOC100838396 (protein SMAX1-LIKE 5)
- LOC100838931 (cytochrome P450 711A1)
- LOC100841101 (cytochrome P450 711A1)
- LOC100844688 (protein SMAX1-LIKE 3)
- LOC100844860 (probable 2-oxoglutarate-dependent dioxygenase ANS)
- LOC100845194 (cytochrome P450 711A1-like)
- LOC100845733 (protein DWARF 53)

Identifier: 11
Child terms with annotated genes: Phytohormone action > abscisic acid (39); Phytohormone action > signalling peptides (173); Phytohormone action > auxin (90); Phytohormone action > brassinosteroid (38); Phytohormone action > cytokinin (66); Phytohormone action > ethylene (44); Phytohormone action > gibberellin (42); Phytohormone action > jasmonic acid (27); Phytohormone action > salicylic acid (6); Phytohormone action > strigolactone (18)
